MapMan bin: RNA processing > organelle machinery > RNA modification > tRNA modification > MnmA pathway > tRNA thiouridylase
Species: Cenchrus purpureus
Database: MapMan bin assignment (PLAZA 5.0)
Identifier: 16.11.3.1.1.1
Parent bin: RNA processing > organelle machinery > RNA modification > tRNA modification > MnmA pathway

Genes assigned to this bin (4):
GWHGAORA054720, GWHGAORA054723, GWHGAORA026424, GWHGAORA054734
